MapMan bin: External stimuli response > light > UV-B light > photoreceptor (UVR8)
Species: Digitaria exilis
Database: MapMan bin assignment (PLAZA 5.0)
Identifier: 26.1.3.1
Parent bin: External stimuli response > light > UV-B light

Genes assigned to this bin (2):
- Dexi7A01G0006870
- Dexi7B01G0007860
